Pyrimidine metabolism in Alteromonas macleodii (strain DSM 17117 / Deep ecotype)
Subsystem of Path2Models BMID000000141289, a genome-scale metabolic model of Alteromonas macleodii (strain DSM 17117 / Deep ecotype). It holds 43 reactions and 34 genes.
The model assigns no subsystems; reactions are grouped by the KEGG pathway of their KEGG reaction, so a group may be only a fragment of its pathway. Arrows are two-way because the pipeline did not curate directions.

reaction | equation | compartment | EC | gene rule | PMID
ATP:UMP phosphotransferase | UDP + ADP <-> ATP + UMP(2-) | intracellular | 2.7.4.14, 2.7.4.22, 2.7.4.25, 2.7.4.4 | MADE_1005330 | -
Uridine 5'-monophosphate phosphohydrolase | H2O + UMP(2-) <-> uridine + phosphate | intracellular | 3.1.3.1, 3.1.3.2, 3.1.3.25, 3.1.3.31, 3.1.3.5, 3.1.4.16 | MADE_1013415 | -
Cytidine aminohydrolase | H(+) + H2O + cytidine <-> NH4(+) + uridine | intracellular | 3.5.4.5 | MADE_1009345 | -
CTP aminohydrolase | H(+) + H2O + CTP(3-) <-> UTP (3-) + NH4(+) | intracellular | 3.5.4.13 | MADE_1010070 | -
UTP:ammonia ligase (ADP-forming) | 2 H(+) + CTP(3-) + ADP + phosphate <-> UTP (3-) + NH4(+) + ATP | intracellular | 6.3.4.2 | MADE_1004720 | -
dCTP aminohydrolase | H(+) + H2O + dCTP(3-) <-> NH4(+) + dUTP(3-) | intracellular | 3.5.4.13, 3.5.4.14 | MADE_1010070 | -
2'-Deoxyuridine 5'-triphosphate:oxydized-thioredoxin 2'-oxidoreductase | thioredoxin disulfide + H2O + dUTP(3-) <-> UTP (3-) + thioredoxin | intracellular | 1.17.4.2 | MADE_1019445 | -
2'-Deoxyuridine 5'-diphosphate:oxidized-thioredoxin 2'-oxidoreductase | thioredoxin + UDP <-> thioredoxin disulfide + H2O + dUDP | intracellular | 1.17.4.1 | MADE_1010770 or MADE_1010775 | -
ATP:dUDP phosphotransferase | H(+) + ATP + dUDP <-> dUTP(3-) + ADP | intracellular | 2.7.4.6 | MADE_1012870 | -
dUTP nucleotidohydrolase | H2O + dUTP(3-) <-> H(+) + diphosphate(3-) + dUMP | intracellular | 3.6.1.19, 3.6.1.23 | MADE_1004660 | -
ATP:dUMP phosphotransferase | dUDP + ADP <-> dUMP + ATP | intracellular | 2.7.4.14, 2.7.4.22, 2.7.4.25, 2.7.4.4, 2.7.4.9, 2.7.4.- | MADE_1008725 | -
ATP:deoxyuridine 5'-phosphotransferase | H(+) + dUMP + ADP <-> ATP + 2'-deoxyuridine | intracellular | 2.7.1.21, 2.7.1.76 | MADE_1007345 | -
Deoxycytidine aminohydrolase | H(+) + H2O + 2'-deoxycytidine <-> NH4(+) + 2'-deoxyuridine | intracellular | 3.5.4.14, 3.5.4.5 | MADE_1009345 | -
5,10-Methylenetetrahydrofolate:dUMP C-methyltransferase | (6R)-5,10-methylenetetrahydrofolate + dUMP <-> dTMP + dihydrofolate(2-) | intracellular | 2.1.1.45 | MADE_1003460 or MADE_1018590 | -
ATP:dTMP phosphotransferase | dTDP + ADP <-> dTMP + ATP | intracellular | 2.7.4.12, 2.7.4.9 | MADE_1008725 | -
Thymidylate 5'-phosphohydrolase | H2O + dTMP <-> thymidine + phosphate | intracellular | 3.1.3.35, 3.1.3.5 | MADE_1013415 | -
ATP:thymidine 5'-phosphotransferase | H(+) + dTMP + ADP <-> ATP + thymidine | intracellular | 2.7.1.21 | MADE_1007345 | -
Orotidine-5'-phosphate:diphosphate phospho-alpha-D-ribosyl-transferase | orotate + 5-phosphoribosyl diphosphate <-> diphosphate(3-) + orotidine 5'-phosphate(3-) | intracellular | 2.4.2.10 | MADE_1011205 or MADE_1020275 | -
orotidine-5'-phosphate carboxy-lyase (UMP-forming) | H(+) + orotidine 5'-phosphate(3-) <-> CO(2) + UMP(2-) | intracellular | 4.1.1.23 | MADE_1010725 | -
UDP-glucose glucophosphohydrolase | H2O + UDP-D-glucose(2-) <-> 2 H(+) + UMP(2-) + alpha-D-glucose 1-phosphate(2-) | intracellular | 3.6.1.45, 3.6.1.8, 3.6.1.9 | MADE_1004050 | -
Uridine triphosphate pyrophosphohydrolase | H(+) + diphosphate(3-) + UMP(2-) <-> UTP (3-) + H2O | intracellular | 3.1.3.31, 3.1.4.1, 3.6.1.19, 3.6.1.23, 3.6.1.8, 3.6.1.9 | MADE_1004050 or MADE_1004660 | -
UTP:RNA uridylyltransferase | diphosphate(3-) + A 3'-phosphopolynucleotide <-> UTP (3-) + A 3'-phosphopolynucleotide | intracellular | 2.7.7.48, 2.7.7.52, 2.7.7.6 | MADE_1000765 or MADE_1013935 | -
polyribonucleotide:phosphate uridylyltransferase | UDP + A 3'-phosphopolynucleotide <-> A 3'-phosphopolynucleotide + phosphate | intracellular | 2.7.7.8 | MADE_1009210 | -
CTP:RNA cytidylyltransferase (DNA-directed) | A 3'-phosphopolynucleotide + CTP(3-) <-> diphosphate(3-) + A 3'-phosphopolynucleotide | intracellular | 2.7.7.48, 2.7.7.6 | MADE_1000765 or MADE_1013935 | -
polyribonucleotide:phosphate cytidylyltransferase | CDP + A 3'-phosphopolynucleotide <-> A 3'-phosphopolynucleotide + phosphate | intracellular | 2.7.7.8 | MADE_1009210 | -
Deoxycytidine triphosphate:DNA deoxynucleotidyltransferase (DNA-directed) | diphosphate(3-) + DNA <-> dCTP(3-) + DNA | intracellular | 2.7.7.7 | MADE_1000015 or MADE_1000075 or MADE_1005390 or MADE_1008565 or MADE_1008730 or MADE_1013285 or MADE_1016055 or MADE_1019690 | -
2'-Deoxyuridine 5'-triphosphate:oxydized-thioredoxin 2'-oxidoreductase | thioredoxin + CTP(3-) <-> thioredoxin disulfide + H2O + dCTP(3-) | intracellular | 1.17.4.2 | MADE_1019445 | -
ATP:dCDP phosphotransferase | H(+) + ATP + dCDP <-> dCTP(3-) + ADP | intracellular | 2.7.4.6 | MADE_1012870 | -
NADPH:oxidized-thioredoxin oxidoreductase | H(+) + thioredoxin disulfide + NADPH <-> thioredoxin + NADP(+) | intracellular | 1.6.4.5, 1.8.1.9 | MADE_1015735 | -
2'-Deoxycytidine diphosphate:oxidized-thioredoxin 2'-oxidoreductase | thioredoxin + CDP <-> thioredoxin disulfide + H2O + dCDP | intracellular | 1.17.4.1 | MADE_1010770 or MADE_1010775 | -
deoxythymidine triphosphate:DNA deoxynucleotidyltransferase (DNA-directed) | diphosphate(3-) + DNA <-> dTTP(3-) + DNA | intracellular | 2.7.7.7 | MADE_1000015 or MADE_1000075 or MADE_1005390 or MADE_1008565 or MADE_1008730 or MADE_1013285 or MADE_1016055 or MADE_1019690 | -
ATP:dTDP phosphotransferase | H(+) + dTDP + ATP <-> dTTP(3-) + ADP | intracellular | 2.7.4.6 | MADE_1012870 | -
CTP diphosphohydrolase (diphosphate-forming) | H2O + CTP(3-) <-> H(+) + diphosphate(3-) + CMP | intracellular | 3.6.1.-, 3.6.1.19, 3.6.1.8 | MADE_1004050 | -
ATP:UDP phosphotransferase | H(+) + UDP + ATP <-> UTP (3-) + ADP | intracellular | 2.7.4.6 | MADE_1012870 | -
UTP:L-glutamine amido-ligase (ADP-forming) | 2 H(+) + CTP(3-) + ADP + L-glutamate + phosphate <-> UTP (3-) + H2O + ATP + L-glutamine zwitterion | intracellular | 6.3.4.2 | MADE_1004720 | -
hydrogen-carbonate:L-glutamine amido-ligase (ADP-forming, carbamate-phosphorylating) | H2O + 2 ATP + L-glutamine zwitterion + bicarbonate <-> 2 H(+) + carbamoyl phosphate(2-) + 2 ADP + L-glutamate + phosphate | intracellular | 6.3.5.5 | MADE_1007090 or MADE_1007095 | -
carbamoyl-phosphate:L-aspartate carbamoyltransferase | H(+) + N-carbamoyl-L-aspartate(2-) + phosphate <-> carbamoyl phosphate(2-) + L-aspartate(1-) | intracellular | 2.1.3.2 | MADE_1002450 | -
(S)-dihydroorotate:fumarate oxidoreductase | orotate + succinate(2-) <-> (S)-dihydroorotate + fumarate(2-) | intracellular | 1.3.98.1 | MADE_1010170 | -
(S)-dihydroorotate:quinone oxidoreductase | orotate + a quinol <-> a quinone + (S)-dihydroorotate | intracellular | 1.3.5.2 | MADE_1010170 | -
(S)-dihydroorotate:NAD+ oxidoreductase | H(+) + NADH(2-) + orotate <-> (S)-dihydroorotate + NAD(+) | intracellular | 1.3.1.14, 1.3.3.2, 1.3.99.11 | MADE_1010170 | -
ATP:CDP phosphotransferase | H(+) + CDP + ATP <-> CTP(3-) + ADP | intracellular | 2.7.4.3, 2.7.4.6 | MADE_1012870 | -
Cytidine-5'-monophosphate phosphohydrolase | H2O + CMP <-> cytidine + phosphate | intracellular | 3.1.3.1, 3.1.3.2, 3.1.3.5 | MADE_1013415 | -
2'-Deoxycytidine 5'-monophosphate phosphohydrolase | H2O + dCMP(2-) <-> 2'-deoxycytidine + phosphate | intracellular | 3.1.3.-, 3.1.3.5 | MADE_1013415 | -